2-deoxy-D-ribose 1-phosphate degradation in Hymenobacter lapidarius

Class: Carbohydrate degradation. Proteins placed by automatic annotation (unreviewed entries).

Sub-pathway: D-glyceraldehyde 3-phosphate and acetaldehyde from 2-deoxy-alpha-D-ribose 1-phosphate
Step 2 of 2: deoxyribose-phosphate aldolase (EC 4.1.2.4). Genes: deoC (BEN47_01670, A0A1G1T5X4)
  2-deoxy-D-ribose 5-phosphate = D-glyceraldehyde 3-phosphate + acetaldehyde [RHEA:12821]
